Organism: Eucalyptus grandis
Source: MapMan bin assignment (PLAZA 5.0)

Helicase component MTR4/HEN2 (2):
LOC104435888 LOC104452464

Component RBM7 (1):
LOC104449795

Component ZCCHC8 (1):
- LOC104422079 (zinc finger CCHC domain-containing protein 8)

MapMan bin: RNA processing > RNA surveillance > exosome complex > associated co-factor activities > Nuclear Exosome Targeting (NEXT) activation complex
Identifier: 16.4.1.2.3
Parent bin: RNA processing > RNA surveillance > exosome complex > associated co-factor activities
Child terms with annotated genes: RNA processing > RNA surveillance > exosome complex > associated co-factor activities > Nuclear Exosome Targeting (NEXT) activation complex > RNA helicase component MTR4/HEN2 (2); RNA processing > RNA surveillance > exosome complex > associated co-factor activities > Nuclear Exosome Targeting (NEXT) activation complex > component RBM7 (1); RNA processing > RNA surveillance > exosome complex > associated co-factor activities > Nuclear Exosome Targeting (NEXT) activation complex > component ZCCHC8 (1)
